Ascorbate and aldarate metabolism - Paraclostridium sordellii
KEGG pathway psor00053
Organism: Paraclostridium sordellii (Prokaryotes > Bacteria > Clostridia > Paraclostridium)
Genes are placed on KEGG's reference pathway by orthology. The organism may not use every step.
Only part of this genome's gene assignments is listed here.
Class: Metabolism > Carbohydrate metabolism

Reactions
  D-Glucuronolactone <=> D-Glucarate. D-Glucuronolactone + NAD+ + 2 H2O <=> D-Glucarate + NADH + H+ (R02957, EC 1.2.1.3). Catalysed by aldehyde dehydrogenase (NAD+): RSJ16_04475.
  2,5-Dioxopentanoate <=> 2-Oxoglutarate. 2,5-Dioxopentanoate + NADP+ + H2O <=> 2-Oxoglutarate + NADPH + H+ (R00264, EC 1.2.1.3). Catalysed by aldehyde dehydrogenase (NAD+): RSJ16_04475.
